External stimuli response > light > red/far red light > transcriptional regulator (PIF)
Davidia involucrata, MapMan bin assignment (PLAZA 5.0)

Identifier: 26.1.1.7
Parent bin: External stimuli response > light > red/far red light

Genes assigned to this bin (3):
- Dinv19237
- Dinv24521
- Dinv43031
